Organism: Staphylococcus epidermidis ATCC 12228, genome GCF_000007645.1 (Bacilli); 10 of 12 orthologous groups of one pathway present.

- MetL1, Aspartate kinase (COG0527; EC 2.7.2.4): SE_RS04760 (WP_001829461.1, 458 aa), SE_RS05075 (WP_011082682.1, 410 aa)
- Asd, Aspartate-semialdehyde dehydrogenase (COG0136; EC 1.2.1.11): SE_RS05080 (WP_002485055.1, 329 aa)
- DapA, 4-hydroxy-tetrahydrodipicolinate synthase (COG0329; EC 4.3.3.7): SE_RS05085 (WP_001831141.1, 294 aa)
- DapB, 4-hydroxy-tetrahydrodipicolinate reductase (COG0289; EC 1.17.1.8): SE_RS05090 (WP_001830951.1, 240 aa)
- DapD, Tetrahydrodipicolinate N-succinyltransferase (COG2171; EC 2.3.1.117): SE_RS05095 (WP_002485048.1, 240 aa)
- AbgB, N-acetyldiaminopimelate deacetylase (COG1473; EC 3.5.1.47): SE_RS01420 (WP_002494717.1, 389 aa), SE_RS05100 (WP_001832789.1, 383 aa), SE_RS08435 (WP_002440552.1, 394 aa), SE_RS09330 (WP_002456634.1, 372 aa), SE_RS10525 (WP_001830632.1, 391 aa)
- DapF, Diaminopimelate epimerase (COG0253; EC 5.1.1.7): SE_RS00890 (WP_002485517.1, 279 aa)
- LysA, Diaminopimelate decarboxylase (COG0019; EC 4.1.1.20): SE_RS05110 (WP_002484813.1, 421 aa)
- ARO8, 2-aminoadipate aminotransferase (COG1167; EC 2.6.1.39): SE_RS10980 (WP_002469332.1, 454 aa)
- Lys2b, 2-aminoadipate reductase (COG3320; EC 1.2.1.31): SE_RS01090 (WP_001830461.1, 2387 aa)
Not found in this genome: LysX (COG0189), Saccharopine reductase (COG1748)

Pathway or system: Lysine biosynthesis.
